Organism: Geodermatophilus obscurus DSM 43160. Proteins placed by automatic annotation (unreviewed entries).

Sub-pathway: chorismate from D-erythrose 4-phosphate and phosphoenolpyruvate
Step 1 of 7: 3-deoxy-7-phosphoheptulonate synthase (EC 2.5.1.54). Genes: Gobs_3318 (D2SAA7), Gobs_2102 (D2SFN2)
  D-erythrose 4-phosphate + phosphoenolpyruvate + H2O = 7-phospho-2-dehydro-3-deoxy-D-arabino-heptonate + phosphate [RHEA:14717]
Step 2 of 7: 3-dehydroquinate synthase (EC 4.2.3.4). Genes: aroB (Gobs_3151, D2S9F7)
  7-phospho-2-dehydro-3-deoxy-D-arabino-heptonate = 3-dehydroquinate + phosphate [RHEA:21968]
Step 3 of 7: 3-dehydroquinate dehydratase (EC 4.2.1.10). Genes: aroQ (Gobs_3150, D2S9F6)
  3-dehydroquinate = 3-dehydroshikimate + H2O [RHEA:21096]
Step 4 of 7: shikimate dehydrogenase (NADP(+)) (EC 1.1.1.25). Genes: Gobs_3155 (D2S9G1), aroE (Gobs_2247, D2SGT6)
  shikimate + NADP(+) = 3-dehydroshikimate + NADPH + H(+) [RHEA:17737]
Step 5 of 7: shikimate kinase (EC 2.7.1.71). Genes: aroK (Gobs_3152, D2S9F8)
  shikimate + ATP = 3-phosphoshikimate + ADP + H(+) [RHEA:13121]
Step 6 of 7: 3-phosphoshikimate 1-carboxyvinyltransferase (EC 2.5.1.19). Genes: aroA (Gobs_4195, D2SFA4)
  3-phosphoshikimate + phosphoenolpyruvate = 5-O-(1-carboxyvinyl)-3-phosphoshikimate + phosphate [RHEA:21256]
Step 7 of 7: chorismate synthase (EC 4.2.3.5). Genes: aroC (Gobs_3153, D2S9F9)
  5-O-(1-carboxyvinyl)-3-phosphoshikimate = chorismate + phosphate [RHEA:21020]

Pathway: chorismate biosynthesis (metabolic intermediate biosynthesis) in Geodermatophilus obscurus DSM 43160.
